Organism: Vibrio ichthyoenteri ATCC 700023. Proteins placed by automatic annotation (unreviewed entries).

Sub-pathway: sn-glycerol 3-phosphate from glycerol
Step 1 of 1: glycerol kinase (EC 2.7.1.30). Genes: glpK (VII00023_20322, F9RXP7)
  glycerol + ATP = sn-glycerol 3-phosphate + ADP + H(+) [RHEA:21644]

Pathway: glycerol degradation via glycerol kinase pathway (polyol metabolism) in Vibrio ichthyoenteri ATCC 700023.
